Protein biosynthesis > organelle machinery > plastidial ribosome > small ribosomal subunit proteome
Oryza sativa ssp. japonica, MapMan bin assignment (PLAZA 5.0)

Identifier: 17.7.2.2
Parent bin: Protein biosynthesis > organelle machinery > plastidial ribosome
Child terms with annotated genes: Protein biosynthesis > organelle machinery > plastidial ribosome > small ribosomal subunit proteome > component psRPS1 (1); Protein biosynthesis > organelle machinery > plastidial ribosome > small ribosomal subunit proteome > component psRPS10 (1); Protein biosynthesis > organelle machinery > plastidial ribosome > small ribosomal subunit proteome > component psRPS13 or mtRPS13 (1); Protein biosynthesis > organelle machinery > plastidial ribosome > small ribosomal subunit proteome > component psRPS17 (1); Protein biosynthesis > organelle machinery > plastidial ribosome > small ribosomal subunit proteome > component psRPS18 (1); Protein biosynthesis > organelle machinery > plastidial ribosome > small ribosomal subunit proteome > component psRPS20 (1); Protein biosynthesis > organelle machinery > plastidial ribosome > small ribosomal subunit proteome > component psRPS21 or mtRPS21 (3); Protein biosynthesis > organelle machinery > plastidial ribosome > small ribosomal subunit proteome > component psPSRP2 (1); Protein biosynthesis > organelle machinery > plastidial ribosome > small ribosomal subunit proteome > component psPSRP3 (1); Protein biosynthesis > organelle machinery > plastidial ribosome > small ribosomal subunit proteome > component psPSRP4 (1); Protein biosynthesis > organelle machinery > plastidial ribosome > small ribosomal subunit proteome > component psRPS5 (1); Protein biosynthesis > organelle machinery > plastidial ribosome > small ribosomal subunit proteome > component psRPS6 (1)

Protein biosynthesis > organelle machinery > plastidial ribosome > small ribosomal subunit proteome > component psRPS1 (1):
- LOC4332652 (small ribosomal subunit protein bS1c)

Protein biosynthesis > organelle machinery > plastidial ribosome > small ribosomal subunit proteome > component psRPS10 (1):
LOC4331942

Protein biosynthesis > organelle machinery > plastidial ribosome > small ribosomal subunit proteome > component psRPS13 or mtRPS13 (1):
- LOC4333848 (small ribosomal subunit protein uS13c)

Protein biosynthesis > organelle machinery > plastidial ribosome > small ribosomal subunit proteome > component psRPS17 (1):
- LOC4337506 (30S ribosomal protein S17, chloroplastic-like)

Protein biosynthesis > organelle machinery > plastidial ribosome > small ribosomal subunit proteome > component psRPS18 (1):
- Os01g0523401

Protein biosynthesis > organelle machinery > plastidial ribosome > small ribosomal subunit proteome > component psRPS20 (1):
ASL1

Protein biosynthesis > organelle machinery > plastidial ribosome > small ribosomal subunit proteome > component psRPS21 or mtRPS21 (3):
- LOC107276497 (uncharacterized LOC107276497)
- LOC4328558 (small ribosomal subunit protein bS21c)
- LOC4344547 (small ribosomal subunit protein bS21c)

Protein biosynthesis > organelle machinery > plastidial ribosome > small ribosomal subunit proteome > component psPSRP2 (1):
LOC4346605

Protein biosynthesis > organelle machinery > plastidial ribosome > small ribosomal subunit proteome > component psPSRP3 (1):
LOC4336056

Protein biosynthesis > organelle machinery > plastidial ribosome > small ribosomal subunit proteome > component psPSRP4 (1):
- LOC4338005 (30S ribosomal protein S31, chloroplastic)

Protein biosynthesis > organelle machinery > plastidial ribosome > small ribosomal subunit proteome > component psRPS5 (1):
LOC4333233

Protein biosynthesis > organelle machinery > plastidial ribosome > small ribosomal subunit proteome > component psRPS6 (1):
- LOC4334749 (small ribosomal subunit protein bS6c)
